Fatty acid biosynthesis in Caldicellulosiruptor obsidiansis OB47

Class: Lipid metabolism. Proteins placed by automatic annotation (unreviewed entries).

Member: beta-ketoacyl-[acyl-carrier-protein] synthase III (EC 2.3.1.180); branched-chain beta-ketoacyl-[acyl-carrier-protein] synthase (EC 2.3.1.300). Genes: fabH (COB47_1378, D9TKY6)
  malonyl-[ACP] + acetyl-CoA + H(+) = 3-oxobutanoyl-[ACP] + CO2 + CoA [RHEA:12080]
  2-methylpropanoyl-CoA + malonyl-[ACP] + H(+) = 4-methyl-3-oxopentanoyl-[ACP] + CO2 + CoA [RHEA:42268]
  3-methylbutanoyl-CoA + malonyl-[ACP] + H(+) = 5-methyl-3-oxohexanoyl-[ACP] + CO2 + CoA [RHEA:42272]
  (2S)-2-methylbutanoyl-CoA + malonyl-[ACP] + H(+) = (4S)-4-methyl-3-oxohexanoyl-[ACP] + CO2 + CoA [RHEA:42276]
Member: 3-oxoacyl-[acyl-carrier-protein] reductase (EC 1.1.1.100). Genes: COB47_1376 (D9TKY4)
  a (3R)-hydroxyacyl-[ACP] + NADP(+) = a 3-oxoacyl-[ACP] + NADPH + H(+) [RHEA:17397]
Member: beta-ketoacyl-[acyl-carrier-protein] synthase I (EC 2.3.1.41); beta-ketoacyl-[acyl-carrier-protein] synthase II (EC 2.3.1.179). Genes: COB47_1374 (D9TKY2)
  a fatty acyl-[ACP] + malonyl-[ACP] + H(+) = a 3-oxoacyl-[ACP] + holo-[ACP] + CO2 [RHEA:22836]
  (9Z)-hexadecenoyl-[ACP] + malonyl-[ACP] + H(+) = 3-oxo-(11Z)-octadecenoyl-[ACP] + holo-[ACP] + CO2 [RHEA:55040]
Other members. Genes: acpP (COB47_1375, D9TKY3)
